Organism: Cucumis sativus
Source: MapMan bin assignment (MapMan store resource 536)

Genes assigned to this bin (1):
- yp_247649.1

MapMan bin: Photosynthesis > photophosphorylation > cytochrome b6/f complex > assembly > CCS cytochrome f/c6 maturation system (system II) > assembly factor (CcsA)
Identifier: 1.1.2.9.2.1
Parent bin: Photosynthesis > photophosphorylation > cytochrome b6/f complex > assembly > CCS cytochrome f/c6 maturation system (system II)
